Adenosylcobalamin biosynthesis in Stutzerimonas stutzeri ATCC 17588 = LMG 11199

Class: Cofactor biosynthesis. Proteins placed by automatic annotation (unreviewed entries).

Sub-pathway: precorrin-2 from uroporphyrinogen III
Step 1 of 1: uroporphyrinogen-III C-methyltransferase (EC 2.1.1.107); precorrin-2 dehydrogenase (EC 1.3.1.76); sirohydrochlorin ferrochelatase (EC 4.99.1.4). Genes: cysG (PSTAB_2172, F8H001)
  uroporphyrinogen III + 2 S-adenosyl-L-methionine = precorrin-2 + 2 S-adenosyl-L-homocysteine + H(+) [RHEA:32459]
  precorrin-2 + NAD(+) = sirohydrochlorin + NADH + 2 H(+) [RHEA:15613]
  siroheme + 2 H(+) = sirohydrochlorin + Fe(2+) [RHEA:24360]

Sub-pathway: cob(II)yrinate a,c-diamide from precorrin-2 (aerobic route)
Step 9 of 10: hydrogenobyrinic acid a,c-diamide synthase (glutamine-hydrolyzing) (EC 6.3.5.9). Genes: cobB (PSTAB_1285, F8H2R0)
  hydrogenobyrinate + 2 L-glutamine + 2 ATP + 2 H2O = hydrogenobyrinate a,c-diamide + 2 L-glutamate + 2 ADP + 2 phosphate + 2 H(+) [RHEA:12544]

Sub-pathway: adenosylcobalamin from cob(II)yrinate a,c-diamide
Step 2 of 7: corrinoid adenosyltransferase (EC 2.5.1.17). Genes: cobO (PSTAB_1284, F8H2Q9), PSTAB_3205 (F8HA85)
  2 cob(II)alamin + reduced [electron-transfer flavoprotein] + 2 ATP = 2 adenosylcob(III)alamin + 2 triphosphate + oxidized [electron-transfer flavoprotein] + 3 H(+) [RHEA:28671]
  2 cob(II)yrinate a,c diamide + reduced [electron-transfer flavoprotein] + 2 ATP = 2 adenosylcob(III)yrinate a,c-diamide + 2 triphosphate + oxidized [electron-transfer flavoprotein] + 3 H(+) [RHEA:11528]
Step 5 of 7: adenosylcobinamide-phosphate guanylyltransferase (EC 2.7.7.62); adenosylcobinamide kinase (EC 2.7.1.156). Genes: cobU (PSTAB_1291, F8H2R6)
  adenosylcob(III)inamide phosphate + GTP + H(+) = adenosylcob(III)inamide-GDP + diphosphate [RHEA:22712]
  adenosylcob(III)inamide + ATP = adenosylcob(III)inamide phosphate + ADP + H(+) [RHEA:15769]
  adenosylcob(III)inamide + GTP = adenosylcob(III)inamide phosphate + GDP + H(+) [RHEA:15765]
Step 7 of 7: adenosylcobinamide-GDP ribazoletransferase (EC 2.7.8.26). Genes: cobS (PSTAB_1294, F8H2R9)
  alpha-ribazole 5'-phosphate + adenosylcob(III)inamide-GDP = adenosylcob(III)alamin 5'-phosphate + GMP + H(+) [RHEA:23560]
  alpha-ribazole + adenosylcob(III)inamide-GDP = adenosylcob(III)alamin + GMP + H(+) [RHEA:16049]

Not placed at a step:
Member: threonine-phosphate decarboxylase (EC 4.1.1.81). Genes: cobC (PSTAB_1289, F8H2R4)
  O-phospho-L-threonine + H(+) = (R)-1-aminopropan-2-yl phosphate + CO2 [RHEA:11492]
Other members. Genes: cobD (PSTAB_1288, F8H2R3), cobQ (PSTAB_1290, F8H2R5)
